Lipid metabolism > glycerolipid biosynthesis > phosphatidylethanolamine > mitochondrial phosphatidylserine decarboxylation pathway > membrane juxtaposition-dependent route
Solanum lycopersicum, MapMan bin assignment (PLAZA 5.0)

Identifier: 5.2.4.3.2
Parent bin: Lipid metabolism > glycerolipid biosynthesis > phosphatidylethanolamine > mitochondrial phosphatidylserine decarboxylation pathway
Child terms with annotated genes: Lipid metabolism > glycerolipid biosynthesis > phosphatidylethanolamine > mitochondrial phosphatidylserine decarboxylation pathway > membrane juxtaposition-dependent route > MICOS complex (2)

Lipid metabolism > glycerolipid biosynthesis > phosphatidylethanolamine > mitochondrial phosphatidylserine decarboxylation pathway > membrane juxtaposition-dependent route > MICOS complex (2):
- LOC101247581 (MICOS complex subunit MIC10)
- LOC101253612 (protein DGS1, mitochondrial)
